Valine, leucine and isoleucine biosynthesis - Salmonella sp. SSDFZ69
KEGG pathway salz00290
Organism: Salmonella sp. SSDFZ69 (Prokaryotes > Bacteria > Enterobacteria > Salmonella)
Derived from the reference map by orthology, which does not show that the pathway is active here.
Class: Metabolism > Amino acid metabolism

## Valine/isoleucine biosynthesis, pyruvate => valine / 2-oxobutanoate => isoleucine (module M00019, complete in this genome)
Step 1: Pyruvate => (S)-2-Acetolactate. (S)-2-Acetolactate + CO2 <=> 2 Pyruvate (R00226, EC 2.2.1.6). Catalysed by acetolactate synthase I/II/III large subunit: EOS98_22840, ilvB (EOS98_00215), ilvI (EOS98_18650); acetolactate synthase I/III small subunit: ilvN (EOS98_00220), ilvN (EOS98_18645); acetolactate synthase II small subunit: ilvM (EOS98_22835).
Step 2: (S)-2-Acetolactate <=> 3-Hydroxy-3-methyl-2-oxobutanoic acid (R05071, EC 1.1.1.86). Catalysed by ketol-acid reductoisomerase: EOS98_22800.
Step 3: 3-Hydroxy-3-methyl-2-oxobutanoic acid <=> (R)-2,3-Dihydroxy-3-methylbutanoate. (R)-2,3-Dihydroxy-3-methylbutanoate + NADP+ <=> 3-Hydroxy-3-methyl-2-oxobutanoic acid + NADPH + H+ (R04440, EC 1.1.1.86). Catalysed by ketol-acid reductoisomerase: EOS98_22800.
Alternative to steps 2-3: (S)-2-Acetolactate => (R)-2,3-Dihydroxy-3-methylbutanoate. (R)-2,3-Dihydroxy-3-methylbutanoate + NADP+ <=> (S)-2-Acetolactate + NADPH + H+ (R04439, EC 1.1.1.86). Catalysed by ketol-acid reductoisomerase: EOS98_22800.
Step 4: (R)-2,3-Dihydroxy-3-methylbutanoate => 3-Methyl-2-oxobutanoic acid. (R)-2,3-Dihydroxy-3-methylbutanoate <=> 3-Methyl-2-oxobutanoic acid + H2O (R04441, EC 4.2.1.9). Catalysed by dihydroxy-acid dehydratase: EOS98_22825.
Step 5: 3-Methyl-2-oxobutanoic acid => L-Valine. L-Valine + 2-Oxoglutarate <=> 3-Methyl-2-oxobutanoic acid + L-Glutamate (R01214, EC 2.6.1.42). Catalysed by branched-chain amino acid aminotransferase: ilvE (EOS98_22830).
Step 6: New starting compound: 2-Oxobutanoate => (S)-2-Aceto-2-hydroxybutanoate. Pyruvate + 2-Oxobutanoate <=> (S)-2-Aceto-2-hydroxybutanoate + CO2 (R08648, EC 2.2.1.6). Catalysed by acetolactate synthase I/II/III large subunit: EOS98_22840, ilvB, ilvI; acetolactate synthase I/III small subunit: ilvN; acetolactate synthase II small subunit: ilvM.
Step 7: (S)-2-Aceto-2-hydroxybutanoate <=> (R)-3-Hydroxy-3-methyl-2-oxopentanoate (R05069, EC 1.1.1.86). Catalysed by ketol-acid reductoisomerase: EOS98_22800.
Step 8: (R)-3-Hydroxy-3-methyl-2-oxopentanoate <=> (R)-2,3-Dihydroxy-3-methylpentanoate. (R)-2,3-Dihydroxy-3-methylpentanoate + NADP+ <=> (R)-3-Hydroxy-3-methyl-2-oxopentanoate + NADPH + H+ (R05068, EC 1.1.1.86). Catalysed by ketol-acid reductoisomerase: EOS98_22800.
Step 9: (R)-2,3-Dihydroxy-3-methylpentanoate => (S)-3-Methyl-2-oxopentanoic acid. (R)-2,3-Dihydroxy-3-methylpentanoate <=> (S)-3-Methyl-2-oxopentanoic acid + H2O (R05070, EC 4.2.1.9). Catalysed by dihydroxy-acid dehydratase: EOS98_22825.
Step 10: (S)-3-Methyl-2-oxopentanoic acid => L-Isoleucine. L-Isoleucine + 2-Oxoglutarate <=> (S)-3-Methyl-2-oxopentanoic acid + L-Glutamate (R02199, EC 2.6.1.42). Catalysed by branched-chain amino acid aminotransferase: ilvE.

## Leucine biosynthesis, 2-oxoisovalerate => 2-oxoisocaproate (module M00432, complete in this genome)
Step 1: 3-Methyl-2-oxobutanoic acid + Acetyl-CoA => alpha-Isopropylmalate. alpha-Isopropylmalate + CoA <=> Acetyl-CoA + 3-Methyl-2-oxobutanoic acid + H2O (R01213, EC 2.3.3.13). Catalysed by 2-isopropylmalate synthase: EOS98_18665.
Step 2: alpha-Isopropylmalate <=> (2R,3S)-3-Isopropylmalate. alpha-Isopropylmalate <=> 2-Isopropylmaleate + H2O (R03968, EC 4.2.1.33). Catalysed by 3-isopropylmalate/(R)-2-methylmalate dehydratase large subunit: leuC (EOS98_17465), leuC (EOS98_18675); 3-isopropylmalate/(R)-2-methylmalate dehydratase small subunit: leuD (EOS98_17460), leuD (EOS98_18680). Then: (2R,3S)-3-Isopropylmalate <=> 2-Isopropylmaleate + H2O (R04001, EC 4.2.1.33). Catalysed by 3-isopropylmalate/(R)-2-methylmalate dehydratase large subunit: leuC; 3-isopropylmalate/(R)-2-methylmalate dehydratase small subunit: leuD.
Step 3: (2R,3S)-3-Isopropylmalate => 4-Methyl-2-oxopentanoate. (2R,3S)-3-Isopropylmalate + NAD+ <=> (2S)-2-Isopropyl-3-oxosuccinate + NADH + H+ (R04426, EC 1.1.1.85). Catalysed by 3-isopropylmalate dehydrogenase: leuB (EOS98_18670). Then: 4-Methyl-2-oxopentanoate + CO2 <=> (2S)-2-Isopropyl-3-oxosuccinate (R01652). Non-enzymatic.

## Isoleucine biosynthesis, pyruvate => 2-oxobutanoate (module M00535, partly present)
Step 1: Pyruvate => (R)-2-Methylmalate. Reaction R07399. No gene is listed for this step.
Step 2: (R)-2-Methylmalate => 2-Methylmaleate. (R)-2-Methylmalate <=> 2-Methylmaleate + H2O (R03896, EC 4.2.1.35). Catalysed by 3-isopropylmalate/(R)-2-methylmalate dehydratase large subunit: leuC; 3-isopropylmalate/(R)-2-methylmalate dehydratase small subunit: leuD.
Step 3: 2-Methylmaleate => D-erythro-3-Methylmalate. 2-Methylmaleate + H2O <=> D-erythro-3-Methylmalate (R03898, EC 4.2.1.35). Catalysed by 3-isopropylmalate/(R)-2-methylmalate dehydratase large subunit: leuC; 3-isopropylmalate/(R)-2-methylmalate dehydratase small subunit: leuD.
Step 4: D-erythro-3-Methylmalate => 2-Oxobutanoate. 2-Oxobutanoate + CO2 + NADH + H+ <=> D-erythro-3-Methylmalate + NAD+ (R00994, EC 1.1.1.85). Catalysed by 3-isopropylmalate dehydrogenase: leuB.

## Further reactions
L-Threonine => 2-Oxobutanoate. L-Threonine <=> 2-Oxobutanoate + Ammonia (R00996, EC 4.3.1.19). Catalysed by threonine dehydratase: ilvA (EOS98_22820), tdcB (EOS98_03070).
3-Methyl-2-oxobutanoic acid <=> L-Valine. L-Valine + Pyruvate <=> 3-Methyl-2-oxobutanoic acid + L-Alanine (R01215, EC 2.6.1.66). Catalysed by valine--pyruvate aminotransferase: EOS98_00925; alanine-synthesizing transaminase: EOS98_07375.
L-Leucine <=> 4-Methyl-2-oxopentanoate. L-Leucine + 2-Oxoglutarate <=> 4-Methyl-2-oxopentanoate + L-Glutamate (R01090, EC 2.6.1.42). Catalysed by branched-chain amino acid aminotransferase: ilvE.

## Modules complete in this genome
Valine/isoleucine biosynthesis, pyruvate => valine / 2-oxobutanoate => isoleucine (M00019)
Isoleucine biosynthesis, threonine => 2-oxobutanoate => isoleucine (M00570)
Leucine biosynthesis, 2-oxoisovalerate => 2-oxoisocaproate (M00432)
